A KEGG organism pathway
Organism: Lytechinus pictus (painted urchin) (Eukaryotes > Animals > other Deuterostomes > Echinoderms)
Projected from a reference pathway through KEGG orthologs, so not all of it need apply to this organism.

Interactions and regulation (reference wiring, genes placed by orthology):
Key: -> activation, -| inhibition, => induced expression, =| repressed expression, --- binding, -+- dissociation, ..> indirect effect, -/- lost interaction, ... state change.
The complex of 129256803 [ATRIP] + 129260973 [ATR] phosphorylates 129264625 [FANCM], 129254165 [FANCA]/129278774 [FANCA] and 129273621 [FANCI]
129264625 [FANCM] --- 129254157 [FAAP24]; 129253626 [APITD1]/129269517 [STRA13]
129254157 [FAAP24] --- 129269177 [TELO2]/129269903 [TELO2]
129269177 [TELO2]/129269903 [TELO2] -> 129260973 [ATR]
the complex of 129269028 [USP1] + 129257347 [WDR48] -| 129264284 [FANCL]
The complex of 129264625 [FANCM] + 129264284 [FANCL] + 129254165 [FANCA]/129278774 [FANCA] + 129262914 [UBE2T]/129262916 [UBE2T] + 129253626 [APITD1]/129269517 [STRA13] + 129254157 [FAAP24] + 129276522 [HES1] ubiquitinates 129273621 [FANCI]
the complex of 129262155 [BLM] + 129268144 [TOP3]/129268145 [TOP3]/129270265 [TOP3] --- 129264625 [FANCM]; 129254675 [RFA1]/129263522 [RFA2]
129281684 [BRIP1]/129281695 [BRIP1] -> the complex of 129258804 [MLH1]/129258805 [MLH1] + 129269719 [PMS2]

Genes:
129256803: ATR-interacting protein-like isoform X1 [K10905]
129260973: LOW QUALITY PROTEIN: serine/threonine-protein kinase ATR-like [K06640; EC 2.7.11.1]
129264625: LOW QUALITY PROTEIN: Fanconi anemia group M protein-like [K10896]
129254157: Fanconi anemia core complex-associated protein 24-like isoform X1 [K10898]
129253626: centromere protein S-like [K11511]
129269517: centromere protein X-like [K15360]
129269177: telomere length regulation protein TEL2 homolog [K11137]
129269903: telomere length regulation protein TEL2 homolog [K11137]
129276522: transcription factor HES-4-like [K06054]
129254165: Fanconi anemia group A protein homolog [K10888]
129278774: Fanconi anemia group A protein homolog [K10888]
129264284: E3 ubiquitin-protein ligase FANCL-like [K10606; EC 2.3.2.27]
129257347: WD repeat-containing protein 48-like [K15361]
129269028: LOW QUALITY PROTEIN: ubiquitin carboxyl-terminal hydrolase 1-like [K11832; EC 3.4.19.12]
129262914: ubiquitin-conjugating enzyme E2 T-like [K13960; EC 2.3.2.23]
129262916: ubiquitin-conjugating enzyme E2 T-like [K13960; EC 2.3.2.23]
129273621: Fanconi anemia group I protein-like [K10895]
129253578: DNA repair protein RAD51 homolog 3-like [K10870]
129264226: DNA repair protein RAD51 homolog 1-like [K04482]
129264424: DNA repair protein RAD51 homolog 1 [K04482]
129281684: Fanconi anemia group J protein homolog [K15362; EC 5.6.2.3]
129281695: Fanconi anemia group J protein homolog [K15362; EC 5.6.2.3]
129258804: DNA mismatch repair protein Mlh1-like [K08734]
129258805: DNA mismatch repair protein Mlh1-like [K08734]
129269719: mismatch repair endonuclease PMS2-like [K10858]
129276509: DNA repair protein REV1-like [K03515; EC 2.7.7.-]
129276515: DNA repair protein REV1-like [K03515; EC 2.7.7.-]
129259167: DNA polymerase zeta catalytic subunit-like [K02350; EC 2.7.7.7]
129264479: DNA polymerase eta-like [K03509; EC 2.7.7.7]
129262296: DNA polymerase iota-like [K03510; EC 2.7.7.7]
129262229: DNA polymerase kappa-like [K03511; EC 2.7.7.7]
129272567: DNA polymerase nu-like [K16618; EC 2.7.7.7]
129268144: DNA topoisomerase 3-beta-1-like [K03165; EC 5.6.2.1]
129268145: DNA topoisomerase 3-beta-1-like [K03165; EC 5.6.2.1]
129270265: DNA topoisomerase 3-alpha-like [K03165; EC 5.6.2.1]
129262155: recQ-like DNA helicase BLM [K10901; EC 5.6.2.4]
129254675: replication protein A 70 kDa DNA-binding subunit-like [K07466]
129263522: replication protein A 32 kDa subunit-like [K10739]
129269153: crossover junction endonuclease EME1-like [K10882; EC 3.1.22.-]
129270230: crossover junction endonuclease EME1-like [K10882; EC 3.1.22.-]
129271029: DNA repair endonuclease XPF-like [K10848; EC 3.1.-.-]
129268989: DNA excision repair protein ERCC-1-like [K10849]

The pathway described above: Fanconi anemia pathway - Lytechinus pictus (painted urchin)
KEGG pathway lpic03460
Class: Genetic Information Processing > Replication and repair

The Fanconi anemia pathway is required for the efficient repair of damaged DNA, especially interstrand cross-links (ICLs). DNA ICL is directly recognized by FANCM and associated proteins, that recruit the FA core complex. The FA core complex monoubiquitinates FANCD2 and FANCI. The monoubiquitinated FANCD2/FANCI becomes an active form and interacts with a series of DNA repair proteins and facilitates downstream repair pathways. Fanconi anemia is caused by mutations in one of at least 13 FA genes and is characterized by congenital growth abnormalities, bone marrow failure and cancer predisposition.
